One subsystem of EMBL GEMs Microbacterium esteraromaticum B Mb 05 01, a genome-scale metabolic model of Microbacterium esteraromaticum B Mb 05 01: 3 reactions and 2 genes.
The model file names no subsystems; reactions are grouped by the subsystem or pathway that their identifiers have in BiGG, VMH, KEGG or MetaCyc, so a group may be only a fragment of its pathway.

1. DCTP deaminase, EC 3.5.4.13
   CTP + H+ + H2O => Ammonium + UTP  (cytosol)
   Genes: WP_087129622.1

2. ITP:cytidine 5'-phosphotransferase, EC 2.7.1.48
   Cytidine + ITP => CMP + H+ + IDP  (cytosol)
   Genes: WP_087132230.1

3. Uridine kinase (ITP:Uridine), EC 2.7.1.48
   ITP + Uridine => H+ + IDP + UMP  (cytosol)
   Genes: WP_087132230.1

Genes: WP_087129622.1, WP_087132230.1

Subsystem: Pyrimidine metabolism